Selenocysteinyl-tRNA(Sec) biosynthesis in Trypanosoma rangeli SC58

Class: Aminoacyl-tRNA biosynthesis. Proteins placed by automatic annotation (unreviewed entries).

Sub-pathway: selenocysteinyl-tRNA(Sec) from L-seryl-tRNA(Sec) (archaeal/eukaryal route)
Step 2 of 2: O-phospho-L-seryl-tRNA(Sec):L-selenocysteinyl-tRNA synthase (EC 2.9.1.2). Genes: TRSC58_05273 (A0A061IWK3)
  O-phospho-L-seryl-tRNA(Sec) + selenophosphate + H2O = L-selenocysteinyl-tRNA(Sec) + 2 phosphate [RHEA:25041]
